1-deoxy-D-xylulose 5-phosphate biosynthesis in Entomomonas moraniae

Class: Metabolic intermediate biosynthesis. Proteins placed by automatic annotation (unreviewed entries).

Sub-pathway: 1-deoxy-D-xylulose 5-phosphate from D-glyceraldehyde 3-phosphate and pyruvate
Step 1 of 1: 1-deoxy-D-xylulose-5-phosphate synthase (EC 2.2.1.7). Genes: dxs (DM558_00140, A0A3S9XAG3)
  D-glyceraldehyde 3-phosphate + pyruvate + H(+) = 1-deoxy-D-xylulose 5-phosphate + CO2 [RHEA:12605]
